Organism: Saccharomyces cerevisiae S288C
Source: YeastCyc 27.5
This pathway was predicted computationally in this organism.

Steps:
1. UDP-α-D-glucose + a 1,3-β-D-glucan => a 1,3-β-D-glucan + UDP (EC 2.4.1.34)
   enzyme: 1,3-beta-D-glucan synthase, gene not recorded (protein CPX-1812)
   enzyme: 1,3-β-D-glucan synthase, gene not recorded (protein CPX-3028)

Genes (3): GSC2, FKS1, FKS3

The pathway described above is: 1,3-β-D-glucan biosynthesis

Identifier: PWY-6773
Synonyms: callose biosynthesis
Pathway class: Polysaccharide Biosynthesis
Evidence: computational
